Pathway: Naphthalene degradation - Maridesulfovibrio salexigens
KEGG pathway dsa00626
Organism: Maridesulfovibrio salexigens (Prokaryotes > Bacteria > Thermodesulfobacteriota > Maridesulfovibrio)
The steps and any description are KEGG's general ones. This genome's genes are matched to them by orthology.
Class: Metabolism > Xenobiotics biodegradation and metabolism

Reactions:
- 1-Hydroxymethylnaphthalene => 1-Naphthaldehyde. 1-Hydroxymethylnaphthalene + NAD+ <=> 1-Naphthaldehyde + NADH + H+ (R06917, EC 1.1.1.1). Catalysed by alcohol dehydrogenase: Desal_0289, Desal_1318; alcohol dehydrogenase: Desal_0284.
- (2-Naphthyl)methanol => 2-Naphthaldehyde. (2-Naphthyl)methanol + NAD+ <=> 2-Naphthaldehyde + NADH + H+ (R06927, EC 1.1.1.1). Catalysed by alcohol dehydrogenase: Desal_0289, Desal_1318; alcohol dehydrogenase: Desal_0284.
